Organism: Rhodoglobus vestalii. Proteins placed by automatic annotation (unreviewed entries).

Member: purine-nucleoside phosphorylase (EC 2.4.2.1). Genes: FB472_0898 (A0A8H2K5U8)
  a purine 2'-deoxy-D-ribonucleoside + phosphate = a purine nucleobase + 2-deoxy-alpha-D-ribose 1-phosphate [RHEA:36431]

Pathway: purine nucleoside salvage (purine metabolism) in Rhodoglobus vestalii.
